Tricarboxylic acid cycle in Streptomyces vinaceus

Class: Carbohydrate metabolism. Proteins placed by automatic annotation (unreviewed entries).

Sub-pathway: isocitrate from oxaloacetate
Step 1 of 2: citrate synthase (unknown stereospecificity) (EC 2.3.3.16); citrate (Si)-synthase (EC 2.3.3.1). Genes: CP980_21715 (A0A5J6J9Y4), CP980_08425 (A0A5J6JEF4)
  oxaloacetate + acetyl-CoA + H2O = citrate + CoA + H(+) [RHEA:16845]
Step 2 of 2: aconitate hydratase (EC 4.2.1.3). Genes: acnA (CP980_07775, A0A5J6J4K3)
  citrate = D-threo-isocitrate [RHEA:10336]

Sub-pathway: succinyl-CoA from 2-oxoglutarate (dehydrogenase route)
Step 1 of 1: dihydrolipoyllysine-residue succinyltransferase (EC 2.3.1.61); oxoglutarate dehydrogenase (succinyl-transferring) (EC 1.2.4.2); 2-hydroxy-3-oxoadipate synthase (EC 2.2.1.5); 2-oxoglutarate decarboxylase (EC 4.1.1.71). Genes: CP980_11210 (A0A5J6J2Y2)
  N(6)-[(R)-dihydrolipoyl]-L-lysyl-[protein] + succinyl-CoA = N(6)-[(R)-S(8)-succinyldihydrolipoyl]-L-lysyl-[protein] + CoA [RHEA:15213]
  N(6)-[(R)-lipoyl]-L-lysyl-[protein] + 2-oxoglutarate + H(+) = N(6)-[(R)-S(8)-succinyldihydrolipoyl]-L-lysyl-[protein] + CO2 [RHEA:12188]
  glyoxylate + 2-oxoglutarate + H(+) = 2-hydroxy-3-oxoadipate + CO2 [RHEA:14341]
  2-oxoglutarate + H(+) = succinate semialdehyde + CO2 [RHEA:10524]

Sub-pathway: succinate from succinyl-CoA (ligase route)
Step 1 of 1: succinate--CoA ligase (ADP-forming) (EC 6.2.1.5); succinate--CoA ligase (GDP-forming) (EC 6.2.1.4). Genes: sucD (CP980_13340, A0A5J6J407), sucC (CP980_13345, A0A5J6JEJ1)
  succinate + ATP + CoA = succinyl-CoA + ADP + phosphate [RHEA:17661]
  GTP + succinate + CoA = succinyl-CoA + GDP + phosphate [RHEA:22120]

Sub-pathway: fumarate from succinate (eukaryal route)
Step 1 of 1: succinate dehydrogenase (EC 1.3.5.1). Genes: CP980_13160 (A0A5J6J5Y1)
  a quinone + succinate = fumarate + a quinol [RHEA:40523]

Sub-pathway: (S)-malate from fumarate
Step 1 of 1: fumarate hydratase (EC 4.2.1.2). Genes: fumC (CP980_12340, A0A5J6JDV4)
  (S)-malate = fumarate + H2O [RHEA:12460]

Not placed at a step:
Other members. Genes: CP980_08430 (A0A5J6J4X4), CP980_19025 (A0A5J6J7T8)
